Organism: Mus musculus (translated from human by orthology)

Regulation collected from pathway and interaction resources:
Oprl1 (Nociceptin receptor) acts on [this gene product] [Cellinker, HINT, IntAct; PMID 28298427, 33961781]
Agtr1a (Type-1 angiotensin II receptor A) acts on [this gene product] [Cellinker; PMID 28298427]
Agtr1b (Type-1 angiotensin II receptor B) acts on [this gene product] [Cellinker; PMID 28298427]
Csnk2a1 (Casein kinase II subunit alpha) activates [this gene product] [PhosphoSite, SIGNOR; PMID 26887952]
Ar (Androgen receptor) regulates transcription of [this gene product] [HTRIdb; PMID 20610535]
Foxp3 (Forkhead box protein P3) regulates transcription of [this gene product] [HTRIdb; PMID 20554955]
Tp73 (Tumor protein p73) regulates transcription of [this gene product] [HTRIdb; PMID 21245298]
Phosphorylation at Ser341 by Csnk2a1 [PhosphoSite, SIGNOR; PMID 26887952]
Phosphorylation at Ser345 by Csnk2a1 [PhosphoSite, SIGNOR; PMID 26887952]
Phosphorylation at Ser346 by Csnk2a1 [PhosphoSite, SIGNOR; PMID 26887952]
Phosphorylation at Ser347 by Csnk2a1 [PhosphoSite, SIGNOR; PMID 26887952]

Target: Cers6
Identifier: Q8C172
Protein name: Ceramide synthase 6